EMBL GEMs Aminobacterium mobile DSM 12262: Amino acids and related molecules
Organism: Aminobacterium mobile DSM 12262
8 reactions and 7 genes.
The model file names no subsystems; reactions are grouped by the subsystem or pathway that their identifiers have in BiGG, VMH, KEGG or MetaCyc, so a group may be only a fragment of its pathway.

1. Acetylornithine deacetylase (ACODA_1), EC 3.5.1.14, 3.5.1.16
   N2-Acetyl-L-ornithine + H2O => Acetate + L Ornithine  (cytosol)
   Genes: WP_034327097.1

2. Ornithine transacetylase (ORNTAC_1), EC 2.3.1.35
   N2-Acetyl-L-ornithine + L-Glutamate <=> N-Acetyl-L-glutamate + L Ornithine  (cytosol)

3. D alanyl aminopeptidase (DAAOP), EC 3.4.13.22
   D-Alanyl-D-alanine + H2O => 2 D-Alanine  (extracellular space)
   Genes: WP_024821546.1

4. Gamma glutamyltransferase (GGTAe2), EC 3.4.19, 3.4.19.13
   Reduced glutathione + H2O <=> Cys-Gly + L-Glutamate  (extracellular space)
   Genes: WP_024821426.1

5. Imidazole glycerol 3 phosphate synthase (IG3PS_1), EC 2.4.2.-, 4.1.3.-, 4.3.2.
   L-Glutamine + 5-[(5-phospho-1-deoxyribulos-1-ylamino)methylideneamino]-1-(5-phosphoribosyl)imidazole-4-carboxamide => 5-Amino-1-(5-Phospho-D-ribosyl)imidazole-4-carboxamide + D-erythro-1-(Imidazol-4-yl)glycerol 3-phosphate + L-Glutamate + 2 H+  (cytosol)
   Genes: WP_024822501.1

6. Imidazoleglycerol phosphate dehydratase (IGPDH_1), EC 4.2.1.19
   D-erythro-1-(Imidazol-4-yl)glycerol 3-phosphate + H+ => H2O + 3-(Imidazol-4-yl)-2-oxopropyl phosphate  (cytosol)
   Genes: WP_024822499.1

7. Histidinol phosphate transaminase (HSTPTr), EC 2.6.1.9
   L-Glutamate + 3-(Imidazol-4-yl)-2-oxopropyl phosphate => 2-Oxoglutarate + H+ + L-Histidinol phosphate  (cytosol)
   Genes: WP_024822015.1

8. Phosphoribosyl AMP cyclohydrolase (PRAMPC_1), EC 3.5.4.19
   H+ + H2O + 1-(5-Phosphoribosyl)-AMP => 1-(5-Phosphoribosyl)-5-[(5-phosphoribosylamino)methylideneamino]imidazole-4-carboxamide  (cytosol)
   Genes: WP_024822502.1

Genes: WP_034327097.1, WP_024821546.1, WP_024821426.1, WP_024822015.1, WP_024822501.1, WP_024822499.1, WP_024822502.1